Organism: Fervidicola ferrireducens. Proteins placed by automatic annotation (unreviewed entries).

Member: glycine hydroxymethyltransferase (EC 2.1.2.1). Genes: glyA (AN618_07380, A0A140LBK5)
  (6R)-5,10-methylene-5,6,7,8-tetrahydrofolate + glycine + H2O = (6S)-5,6,7,8-tetrahydrofolate + L-serine [RHEA:15481]
Member: methylenetetrahydrofolate reductase (NADH) (EC 1.5.1.54); methylenetetrahydrofolate reductase [NAD(P)H] (EC 1.5.1.20). Genes: yitJ_2 (AN618_24560, A0A140KZT7), yitJ_1 (AN618_12760, A0A140L9M2)
  (6S)-5-methyl-5,6,7,8-tetrahydrofolate + NAD(+) = (6R)-5,10-methylene-5,6,7,8-tetrahydrofolate + NADH + H(+) [RHEA:19821]
Other members. Genes: fhs_2 (AN618_24740, A0A140KZE1), fhs_1 (AN618_24480, A0A140KZV5)

Pathway: tetrahydrofolate interconversion (one-carbon metabolism) in Fervidicola ferrireducens.
